Glutamate metabolism in Thiobacillus thioparus DSM 505
Subsystem of EMBL GEMs Thiobacillus thioparus DSM 505, a genome-scale metabolic model of Thiobacillus thioparus DSM 505. It holds 3 reactions and 5 genes.
The model file names no subsystems; reactions are grouped by the subsystem or pathway that their identifiers have in BiGG, VMH, KEGG or MetaCyc, so a group may be only a fragment of its pathway.

1. Glutamine synthetase (GLNS), EC 6.3.1.2
   ATP + L-Glutamate + Ammonium => ADP + L-Glutamine + H+ + Phosphate  (cytosol)
   Genes: WP_018507238.1 or WP_018509018.1

2. Glutaminase (GLUN), EC 6.3.5.5
   L-Glutamine + H2O => L-Glutamate + Ammonium  (cytosol)
   Genes: WP_018508069.1

3. Glutamate synthase (NADPH) (GLUSy), EC 1.4.1.13
   2-Oxoglutarate + L-Glutamine + H+ + NADPH => 2 L-Glutamate + NADP+  (cytosol)
   Genes: WP_018509349.1 and WP_018509350.1